A KEGG organism pathway
Organism: Deinococcus radiopugnans (Prokaryotes > Bacteria > Deinococcota > Deinococcus)
The steps and any description are KEGG's general ones. This genome's genes are matched to them by orthology.

[Reactions]
  Chloroacetaldehyde => Chloroacetic acid. Chloroacetaldehyde + NAD+ + H2O <=> Chloroacetic acid + NADH + H+ (R05286, EC 1.2.1.3). Catalysed by aldehyde dehydrogenase (NAD+): QR90_04100.
  Chloroacetic acid => Glycolate. Chloroacetic acid + H2O <=> Glycolate + Hydrochloric acid (R05287, EC 3.8.1.2). Catalysed by 2-haloacid dehalogenase: QR90_14545.
  trans-3-Chloroallyl aldehyde => trans-3-Chloroacrylic acid. trans-3-Chloroallyl aldehyde + H2O <=> trans-3-Chloroacrylic acid + 2 H+ (R05237, EC 1.2.1.3). Catalysed by aldehyde dehydrogenase (NAD+): QR90_04100.
  cis-3-Chloroallyl aldehyde => cis-3-Chloroacrylic acid. cis-3-Chloroallyl aldehyde + H2O <=> cis-3-Chloroacrylic acid + 2 H+ (R05238, EC 1.2.1.3). Catalysed by aldehyde dehydrogenase (NAD+): QR90_04100.

The pathway described above: Chloroalkane and chloroalkene degradation - Deinococcus radiopugnans
KEGG pathway dsw00625
Class: Metabolism > Xenobiotics biodegradation and metabolism
